# Riboflavin metabolism - Bacteroides faecis
KEGG pathway bfe00740
Organism: Bacteroides faecis (Prokaryotes > Bacteria > Bacteroidota > Bacteroides)
The steps and any description are KEGG's general ones. This genome's genes are matched to them by orthology.
Only part of this genome's gene assignments is listed here.
Class: Metabolism > Metabolism of cofactors and vitamins

Riboflavin biosynthesis, plants and bacteria, GTP => riboflavin/FMN/FAD (module M00125, complete in this genome)
(1) GTP => 2,5-Diamino-6-(5-phospho-D-ribosylamino)pyrimidin-4(3H)-one. GTP + 4 H2O <=> Formate + 2,5-Diamino-6-(5-phospho-D-ribosylamino)pyrimidin-4(3H)-one + 2 Orthophosphate (R00425, EC 3.5.4.25). Catalysed by 3,4-dihydroxy 2-butanone 4-phosphate synthase / GTP cyclohydrolase II: K6V30_01685.
(2) 2,5-Diamino-6-(5-phospho-D-ribosylamino)pyrimidin-4(3H)-one => 5-Amino-6-(5'-phosphoribosylamino)uracil. 2,5-Diamino-6-(5-phospho-D-ribosylamino)pyrimidin-4(3H)-one + H2O <=> 5-Amino-6-(5'-phosphoribosylamino)uracil + Ammonia (R03459, EC 3.5.4.26). Catalysed by diaminohydroxyphosphoribosylaminopyrimidine deaminase / 5-amino-6-(5-phosphoribosylamino)uracil reductase: ribD (K6V30_07020).
(3) 5-Amino-6-(5'-phosphoribosylamino)uracil => 5-Amino-6-(5'-phospho-D-ribitylamino)uracil. 5-Amino-6-(5'-phospho-D-ribitylamino)uracil + NADP+ <=> 5-Amino-6-(5'-phosphoribosylamino)uracil + NADPH + H+ (R03458, EC 1.1.1.193). Catalysed by diaminohydroxyphosphoribosylaminopyrimidine deaminase / 5-amino-6-(5-phosphoribosylamino)uracil reductase: ribD.
(4) 5-Amino-6-(5'-phospho-D-ribitylamino)uracil => 5-Amino-6-(1-D-ribitylamino)uracil. 5-Amino-6-(5'-phospho-D-ribitylamino)uracil + H2O <=> 5-Amino-6-(1-D-ribitylamino)uracil + Orthophosphate (R07280, EC 3.1.3.104). Catalysed by 5-amino-6-(5-phospho-D-ribitylamino)uracil phosphatase: K6V30_15835.
(5) New starting compound: D-Ribulose 5-phosphate => L-3,4-Dihydroxybutan-2-one 4-phosphate. D-Ribulose 5-phosphate <=> L-3,4-Dihydroxybutan-2-one 4-phosphate + Formate (R07281, EC 4.1.99.12). Catalysed by 3,4-dihydroxy 2-butanone 4-phosphate synthase / GTP cyclohydrolase II: K6V30_01685.
(6) 5-Amino-6-(1-D-ribitylamino)uracil + L-3,4-Dihydroxybutan-2-one 4-phosphate => 6,7-Dimethyl-8-(D-ribityl)lumazine. 5-Amino-6-(1-D-ribitylamino)uracil + L-3,4-Dihydroxybutan-2-one 4-phosphate <=> 6,7-Dimethyl-8-(D-ribityl)lumazine + 2 H2O + Orthophosphate (R04457, EC 2.5.1.78). Catalysed by 6,7-dimethyl-8-ribityllumazine synthase: ribH (K6V30_09840).
(7) 6,7-Dimethyl-8-(D-ribityl)lumazine => Riboflavin. 2 6,7-Dimethyl-8-(D-ribityl)lumazine <=> Riboflavin + 5-Amino-6-(1-D-ribitylamino)uracil (R00066, EC 2.5.1.9). Catalysed by riboflavin synthase: K6V30_19730.
(8) Riboflavin => FMN. ATP + Riboflavin <=> ADP + FMN (R00549, EC 2.7.1.26). Catalysed by riboflavin kinase / FMN adenylyltransferase: K6V30_02095.
(9) FMN => FAD. ATP + FMN <=> Diphosphate + FAD (R00161, EC 2.7.7.2). Catalysed by riboflavin kinase / FMN adenylyltransferase: K6V30_02095.

Modules complete in this genome
  Riboflavin biosynthesis, plants and bacteria, GTP => riboflavin/FMN/FAD (M00125)
